Plekhm1
Organism: Mus musculus (translated from human by orthology)
Identifier: Q7TSI1
Protein name: Pleckstrin homology domain-containing family M member 1

Regulation collected from pathway and interaction resources:
- E2f4 (Transcription factor E2F4) regulates transcription of Plekhm1 [HTRIdb; PMID 17531812]
- Binding partners, no direction known: Arl8b [HINT, IntAct; PMID 28325809, 37775038]; Eif2s2 [HPRD, SPIKE; PMID 16169070]; Gabarap [ELM, HINT, IntAct, KEGG; PMID 28655748, 25500191, 33452816]; Mob4 [HPRD, SPIKE; PMID 16169070]; Pafah1b3 [HPRD, SPIKE; PMID 16169070]; Rab7a [HINT, IntAct, KEGG; PMID 27291868, 28325809, 33452816]; Serpinb9 [HPRD, SPIKE; PMID 16169070]; Serpinb9b [HPRD, SPIKE; PMID 16169070]; Serpinb9d [HPRD, SPIKE; PMID 16169070]; Vps39 [HINT, IntAct; PMID 28325809, 33452816]; Vps41 [HINT, IntAct; PMID 25500191, 28325809, 33452816]